A KEGG organism pathway
Organism: Agromyces aureus (Prokaryotes > Bacteria > Actinomycetota > Agromyces)
Derived from the reference map by orthology, which does not show that the pathway is active here.

## Reactions
  Links L-Aspartate 4-semialdehyde and L-2,4-Diaminobutanoate. L-Glutamate + L-Aspartate 4-semialdehyde <=> 2-Oxoglutarate + L-2,4-Diaminobutanoate (R06977, EC 2.6.1.76). Catalysed by diaminobutyrate-2-oxoglutarate transaminase: ATC03_03935.
  Links L-2,4-Diaminobutanoate and 1,3-Diaminopropane. L-2,4-Diaminobutanoate <=> 1,3-Diaminopropane + CO2 (R07650, EC 4.1.1.86). Catalysed by L-2,4-diaminobutyrate decarboxylase: ATC03_00305.

This pathway is Biosynthesis of various siderophores - Agromyces aureus.
KEGG pathway agy00975
Class: Metabolism > Biosynthesis of other secondary metabolites
